Biotin biosynthesis in Aspergillus fischeri NRRL 181

Class: Cofactor biosynthesis. Proteins placed by automatic annotation (unreviewed entries).

Other members. Genes: NFIA_050160 (A1DLK3), NFIA_050170 (A1DLK4)
